RNA biosynthesis > transcriptional regulation > Homeobox  transcription factor superfamily
Prasinoderma coloniale, MapMan bin assignment (PLAZA 5.0)

Identifier: 15.5.3
Parent bin: RNA biosynthesis > transcriptional regulation
Child terms with annotated genes: RNA biosynthesis > transcriptional regulation > Homeobox  transcription factor superfamily > transcription factor (PHD) (1)

RNA biosynthesis > transcriptional regulation > Homeobox  transcription factor superfamily > transcription factor (PHD) (1):
PRCOL_00003267
